GDP-L-fucose biosynthesis via de novo pathway in Marinobacter panjinensis

Class: Nucleotide-sugar biosynthesis. Proteins placed by automatic annotation (unreviewed entries).

Sub-pathway: GDP-L-fucose from GDP-alpha-D-mannose
Step 2 of 2: GDP-L-fucose synthase (EC 1.1.1.271). Genes: fcl (FDP08_05805, A0A4U6R2J9)
  GDP-beta-L-fucose + NADP(+) = GDP-4-dehydro-alpha-D-rhamnose + NADPH + H(+) [RHEA:18885]
